Organism: Camelimonas lactis. Proteins placed by automatic annotation (unreviewed entries).

Sub-pathway: succinyl-CoA from propanoyl-CoA
Step 1 of 3: propionyl-CoA carboxylase (EC 6.4.1.3). Genes: EV666_105206 (A0A4R2GWS5)
  propanoyl-CoA + hydrogencarbonate + ATP = (S)-methylmalonyl-CoA + ADP + phosphate + H(+) [RHEA:23720]

Pathway: propanoyl-CoA degradation (metabolic intermediate metabolism) in Camelimonas lactis.
